Organism: Carpinus fangiana
Source: MapMan bin assignment (PLAZA 5.0)

Genes assigned to this bin (2):
- Cfa009989
- Cfa016649

MapMan bin: RNA processing > RNA surveillance > mRNA deadenylation-dependent decay > mRNA decapping complex > regulatory component DCP1
Identifier: 16.4.2.2.1
Parent bin: RNA processing > RNA surveillance > mRNA deadenylation-dependent decay > mRNA decapping complex
